Organism: Pseudonocardia hierapolitana. Proteins placed by automatic annotation (unreviewed entries).

Sub-pathway: L-seryl-tRNA(Sec) from L-serine and tRNA(Sec)
Step 1 of 1: serine--tRNA ligase (EC 6.1.1.11). Genes: serS (FHX44_113984, A0A561ST88)
  tRNA(Sec) + L-serine + ATP = L-seryl-tRNA(Sec) + AMP + diphosphate + H(+) [RHEA:42580]
  tRNA(Ser) + L-serine + ATP = L-seryl-tRNA(Ser) + AMP + diphosphate + H(+) [RHEA:12292]

Sub-pathway: selenocysteinyl-tRNA(Sec) from L-seryl-tRNA(Sec) (bacterial route)
Step 1 of 1: L-seryl-tRNA(Sec) selenium transferase (EC 2.9.1.1). Genes: selA (FHX44_1122, A0A561SH32)
  L-seryl-tRNA(Sec) + selenophosphate + H(+) = L-selenocysteinyl-tRNA(Sec) + phosphate [RHEA:22728]

Pathway: selenocysteinyl-tRNA(Sec) biosynthesis (aminoacyl-trna biosynthesis) in Pseudonocardia hierapolitana.
